Steroid biosynthesis in Aramus guarauna

Class: Lipid metabolism. Proteins placed by automatic annotation (unreviewed entries).

Other members. Genes: Cyp17a1 (ARAGUA_R00480, A0A7L1T0D0)
